Path2Models BMID000000141559: Fructose and mannose metabolism
Organism: Aerococcus urinae (strain ACS-120-V-Col10a)
20 reactions and 39 genes.
The model assigns no subsystems; reactions are grouped by the KEGG pathway of their KEGG reaction, so a group may be only a fragment of its pathway. Arrows are two-way because the pipeline did not curate directions.

- D-fructofuranose 1,6-bisphosphate(4-) <-> D-glyceraldehyde 3-phosphate + glycerone phosphate in the intracellular. D-fructose-1,6-bisphosphate D-glyceraldehyde-3-phosphate-lyase (glycerone-phosphate-forming) (EC 4.1.2.13), encoded by HMPREF9243_1872 or MetaCyc_GI3R_1847_MONOMER. KEGG R01068, R01070.
- glycerone phosphate <-> D-glyceraldehyde 3-phosphate in the intracellular. D-glyceraldehyde-3-phosphate aldose-ketose-isomerase (EC 5.3.1.1), encoded by HMPREF9243_0269 or HMPREF9243_1295 or MetaCyc_GI3R_267_MONOMER or MetaCyc_GI3R_1279_MONOMER. KEGG R01015.
- D-glyceraldehyde + glycerone phosphate <-> D-fructofuranose 1-phosphate(2-) in the intracellular. D-Fructose 1-phosphate D-glyceraldehyde-3-phosphate-lyase (EC 4.1.2.13), encoded by HMPREF9243_1872 or MetaCyc_GI3R_1847_MONOMER. KEGG R02568.
- 2 H(+) + Protein histidine + D-fructofuranose 1-phosphate(2-) <-> beta-D-fructofuranose + Protein N(pi)-phospho-L-histidine in the intracellular. Protein-N(pai)-phosphohistidine:sugar N(pai)-phosphotransferase (EC 2.7.1.69), encoded by HMPREF9243_0246 or HMPREF9243_1013 or HMPREF9243_1014 or HMPREF9243_1015 or HMPREF9243_1309. KEGG R03232.
- 2 H(+) + Protein histidine + D-sorbitol-6-phosphate <-> D-mannitol + Protein N(pi)-phospho-L-histidine in the intracellular. Protein-N(pai)-phosphohistidine:sugar N(pai)-phosphotransferase (EC 2.7.1.69), encoded by HMPREF9243_1807 or HMPREF9243_1809. KEGG R02704.
- 2 H(+) + D-mannopyranose 6-phosphate(2-) + Protein histidine <-> D-mannopyranose + Protein N(pi)-phospho-L-histidine in the intracellular. Protein-N(pai)-phosphohistidine:sugar N(pai)-phosphotransferase (EC 2.7.1.69), encoded by HMPREF9243_0279 or HMPREF9243_0280 or HMPREF9243_0281 or HMPREF9243_0282 or HMPREF9243_0709 or HMPREF9243_2037 or HMPREF9243_2038 or HMPREF9243_2039 or HMPREF9243_2040. KEGG R02630.
- 2 H(+) + D-glucitol 6-phosphate + Protein histidine <-> D-glucitol + Protein N(pi)-phospho-L-histidine in the intracellular. Protein-N(pai)-phosphohistidine:sugar N(pai)-phosphotransferase (EC 2.7.1.69), encoded by HMPREF9243_0308 or HMPREF9243_0309 or HMPREF9243_0310. KEGG R05820.
- H(+) + D-mannopyranose 6-phosphate(2-) + ADP <-> D-mannopyranose + ATP in the intracellular. ATP:D-mannose 6-phosphotransferase (EC 2.7.1.1, 2.7.1.7), encoded by HMPREF9243_0279 or HMPREF9243_0280 or HMPREF9243_0281 or HMPREF9243_0282 or HMPREF9243_0709 or HMPREF9243_2037 or HMPREF9243_2038 or HMPREF9243_2039 or HMPREF9243_2040. KEGG R01326.
- H(+) + ADP + D-fructofuranose 1-phosphate(2-) <-> beta-D-fructofuranose + ATP in the intracellular. ATP:D-fructose 1-phosphotransferase (EC 2.7.1.3), encoded by HMPREF9243_0246 or HMPREF9243_1013 or HMPREF9243_1014 or HMPREF9243_1015 or HMPREF9243_1309. KEGG R00866.
- H(+) + ADP + beta-D-fructofuranose 6-phosphate(2-) <-> beta-D-fructofuranose + ATP in the intracellular. ATP:D-fructose 6-phosphotransferase (EC 2.7.1.1, 2.7.1.4), encoded by MetaCyc_GI3R_1484_MONOMER. KEGG R00760, R00867.
- H(+) + D-fructofuranose 1,6-bisphosphate(4-) + ADP <-> ATP + D-fructofuranose 1-phosphate(2-) in the intracellular. ATP:D-fructose-1-phosphate 6-phosphotransferase (EC 2.7.1.56), encoded by HMPREF9243_1310 or MetaCyc_GI3R_1294_MONOMER. KEGG R02071.
- H(+) + D-fructofuranose 1,6-bisphosphate(4-) + ADP <-> ATP + beta-D-fructofuranose 6-phosphate(2-) in the intracellular. ATP:D-fructose-6-phosphate 1-phosphotransferase (EC 2.7.1.11), encoded by HMPREF9243_1373 or HMPREF9243_0316 or MetaCyc_GI3R_1357_MONOMER. KEGG R00756, R04779.
- H2O + D-fructofuranose 1,6-bisphosphate(4-) <-> beta-D-fructofuranose 6-phosphate(2-) + phosphate in the intracellular. D-Fructose-1,6-bisphosphate 1-phosphohydrolase (EC 3.1.3.11), encoded by HMPREF9243_0316 or HMPREF9243_1373. KEGG R00762, R04780.
- H(+) + NADH(2-) + beta-D-fructofuranose 6-phosphate(2-) <-> NAD(+) + D-sorbitol-6-phosphate in the intracellular. D-Mannitol-1-phosphate:NAD+ 5-oxidoreductase (EC 1.1.1.140, 1.1.1.17), encoded by HMPREF9243_1806. KEGG R00758, R02703.
- H(+) + NADH(2-) + beta-D-fructofuranose 6-phosphate(2-) <-> D-glucitol 6-phosphate + NAD(+) in the intracellular. D-sorbitol-6-phosphate:NAD 2-oxidoreductase (EC 1.1.1.140), encoded by HMPREF9243_0305. KEGG R05607, R07133.
- beta-D-fructofuranose 6-phosphate(2-) <-> D-mannopyranose 6-phosphate(2-) in the intracellular. D-mannose-6-phosphate aldose-ketose-isomerase (EC 5.3.1.8), encoded by HMPREF9243_0239 or HMPREF9243_0247 or MetaCyc_GI3R_237_MONOMER or MetaCyc_GI3R_245_MONOMER. KEGG R00772, R01819.
- alpha-D-mannose 1-phosphate(2-) <-> D-mannopyranose 6-phosphate(2-) in the intracellular. D-mannose 6-phosphate 1,6-phosphomutase (EC 5.4.2.8), encoded by MetaCyc_GI3R_59_MONOMER. KEGG R01818.
- H(+) + D-fructofuranose 1,6-bisphosphate(4-) + phosphate <-> diphosphate(3-) + beta-D-fructofuranose 6-phosphate(2-) in the intracellular. diphosphate:D-fructose-6-phosphate 1-phosphotransferase (EC 2.7.1.90), encoded by HMPREF9243_0316 or HMPREF9243_1373. KEGG R00764, R02073.
- H(+) + GTP + alpha-D-mannose 1-phosphate(2-) <-> diphosphate(3-) + GDP-alpha-D-mannose in the intracellular. GTP:alpha-D-mannose-1-phosphate guanylyltransferase (EC 2.7.7.13), encoded by MetaCyc_GI3R_1182_MONOMER. KEGG R00885.
- L-rhamnofuranose <-> L-rhamnopyranose in the intracellular. R02438, no gene assigned. KEGG R02438.

Genes: HMPREF9243_1872, MetaCyc_GI3R_1847_MONOMER, HMPREF9243_0269, HMPREF9243_1295, MetaCyc_GI3R_267_MONOMER, MetaCyc_GI3R_1279_MONOMER, HMPREF9243_1373, HMPREF9243_0316, MetaCyc_GI3R_1357_MONOMER, HMPREF9243_0246, HMPREF9243_1013, HMPREF9243_1014, HMPREF9243_1015, HMPREF9243_1309, HMPREF9243_1807, HMPREF9243_1809, HMPREF9243_0279, HMPREF9243_0280, HMPREF9243_0281, HMPREF9243_0282, HMPREF9243_0709, HMPREF9243_2037, HMPREF9243_2038, HMPREF9243_2039, HMPREF9243_2040, HMPREF9243_1806, HMPREF9243_0239, HMPREF9243_0247, MetaCyc_GI3R_237_MONOMER, MetaCyc_GI3R_245_MONOMER, HMPREF9243_0305, HMPREF9243_0308, HMPREF9243_0309, HMPREF9243_0310, HMPREF9243_1310, MetaCyc_GI3R_1294_MONOMER, MetaCyc_GI3R_1182_MONOMER, MetaCyc_GI3R_59_MONOMER, MetaCyc_GI3R_1484_MONOMER